Organism: Triticum dicoccoides
Source: MapMan bin assignment (PLAZA 5.0)

Genes assigned to this bin (4):
LOC119307196 LOC119321887 TRIDC5AG004360 TRIDC6AG057670

MapMan bin: Cytoskeleton organisation > actin and tubulin folding > post-CCT Tubulin folding pathway > TFC tubulin folding cofactors > cofactor (TFC-A)
Identifier: 20.3.3.1.1
Parent bin: Cytoskeleton organisation > actin and tubulin folding > post-CCT Tubulin folding pathway > TFC tubulin folding cofactors
